A KEGG organism pathway
Organism: Acinetobacter larvae (Prokaryotes > Bacteria > other Gammaproteobacteria > Acinetobacter)
Derived from the reference map by orthology, which does not show that the pathway is active here.

[Reaction sequence 1 (genes listed for only part of it)]
1) L-Aspartate => Iminoaspartate. L-Aspartate + Oxygen <=> Iminoaspartate + Hydrogen peroxide (R00481, EC 1.4.3.16). Catalysed by L-aspartate oxidase: BFG52_04505. Alternatively: L-Aspartate + NAD+ <=> Iminoaspartate + NADH + H+ (R07410, EC 1.4.1.21). Catalysed by aspartate dehydrogenase: BFG52_11175. Alternatively: L-Aspartate + NADP+ <=> Iminoaspartate + NADPH + H+ (R07407, EC 1.4.1.21). Catalysed by aspartate dehydrogenase: BFG52_11175.
2) Iminoaspartate => Quinolinate. Quinolinate + 2 H2O + Orthophosphate <=> Iminoaspartate + Glycerone phosphate (R04292, EC 2.5.1.72). Catalysed by quinolinate synthase: BFG52_13470.
3) Quinolinate => Nicotinate D-ribonucleotide. Nicotinate D-ribonucleotide + Diphosphate + CO2 <=> Quinolinate + 5-Phospho-alpha-D-ribose 1-diphosphate (R03348, EC 2.4.2.19). Catalysed by nicotinate-nucleotide pyrophosphorylase (carboxylating): BFG52_00485.
4) Nicotinate D-ribonucleotide <=> Deamino-NAD+. Reaction R03005. No gene is listed for this step.
5) Deamino-NAD+ => NAD+. ATP + Deamino-NAD+ + L-Glutamine + H2O <=> AMP + Diphosphate + NAD+ + L-Glutamate (R00257, EC 6.3.5.1). Catalysed by NAD+ synthase (glutamine-hydrolysing): BFG52_05090.

[Further reactions]
Succinate semialdehyde => Succinate. Succinate semialdehyde + NAD+ + H2O <=> Succinate + NADH + H+ (R00713, EC 1.2.1.16). Catalysed by succinate-semialdehyde dehydrogenase / glutarate-semialdehyde dehydrogenase: gabD (BFG52_04930), gabD (BFG52_12670).
Succinate semialdehyde => Succinate. Succinate semialdehyde + NADP+ + H2O <=> Succinate + NADPH + H+ (R00714, EC 1.2.1.16, 1.2.1.79). Catalysed by succinate-semialdehyde dehydrogenase / glutarate-semialdehyde dehydrogenase: gabD.
Nicotinate D-ribonucleotide <=> Nicotinate. Nicotinate D-ribonucleotide + Diphosphate + ADP + Orthophosphate <=> Nicotinate + 5-Phospho-alpha-D-ribose 1-diphosphate + ATP + H2O + H+ (R01724, EC 6.3.4.21). Catalysed by nicotinate phosphoribosyltransferase: BFG52_16430.
Nicotinate D-ribonucleotide => Nicotinate D-ribonucleoside. Nicotinate D-ribonucleotide + H2O <=> Nicotinate D-ribonucleoside + Orthophosphate (R03346, EC 3.1.3.5). Catalysed by 5'-nucleotidase / UDP-sugar diphosphatase: BFG52_05365.
Deamino-NAD+ => Nicotinate D-ribonucleotide. Deamino-NAD+ + H2O <=> AMP + Nicotinate D-ribonucleotide (R03004, EC 3.6.1.22, 3.6.1.9). Catalysed by NAD+ diphosphatase: BFG52_11345; nucleoside triphosphate diphosphatase: BFG52_12975.
Nicotinamide => Nicotinate. Nicotinamide + H2O <=> Nicotinate + Ammonia (R01268, EC 3.5.1.19). Catalysed by nicotinamidase/pyrazinamidase: BFG52_15840.
NAD+ => Nicotinamide D-ribonucleotide. NAD+ + H2O <=> AMP + Nicotinamide D-ribonucleotide (R00103, EC 3.6.1.22, 3.6.1.9). Catalysed by NAD+ diphosphatase: BFG52_11345; nucleoside triphosphate diphosphatase: BFG52_12975.
NAD+ => NADP+. ATP + NAD+ <=> ADP + NADP+ (R00104, EC 2.7.1.23). Catalysed by NAD+ kinase: BFG52_05510.
NAD+ <=> NADP+. NADPH + NAD+ <=> NADP+ + NADH (R00112, EC 1.6.1.1). Catalysed by NAD(P) transhydrogenase: BFG52_04060.
NAD+ <=> NADP+. NADPH + NAD+ + H+ <=> NADP+ + NADH + H+ (R13176, EC 7.1.1.1). Catalysed by proton-translocating NAD(P)+ transhydrogenase subunit alpha: BFG52_13040, BFG52_13045; proton-translocating NAD(P)+ transhydrogenase subunit beta: BFG52_13035.
Nicotinamide D-ribonucleotide <=> Nicotinamide. Nicotinamide D-ribonucleotide + Diphosphate <=> Nicotinamide + 5-Phospho-alpha-D-ribose 1-diphosphate (R01271, EC 2.4.2.12). Catalysed by nicotinamide phosphoribosyltransferase: BFG52_09255.
Nicotinamide D-ribonucleotide => Nicotinamide-beta-riboside. Nicotinamide D-ribonucleotide + H2O <=> Nicotinamide-beta-riboside + Orthophosphate (R02323, EC 3.1.3.5). Catalysed by 5'-nucleotidase / UDP-sugar diphosphatase: BFG52_05365.

Name of this pathway: Nicotinate and nicotinamide metabolism - Acinetobacter larvae
KEGG pathway ala00760
Class: Metabolism > Metabolism of cofactors and vitamins
